Dafachronic acid biosynthesis in Larus smithsonianus

Class: Steroid hormone biosynthesis. Proteins placed by automatic annotation (unreviewed entries).

Member: cholesterol 7-desaturase (EC 1.14.19.21). Genes: Daf36 (LARSMI_R05537, A0A852GSH6)
  cholesterol + NADH + O2 + H(+) = 7-dehydrocholesterol + NAD(+) + 2 H2O [RHEA:51644]
  cholesterol + NADPH + O2 + H(+) = 7-dehydrocholesterol + NADP(+) + 2 H2O [RHEA:45024]
